A KEGG organism pathway
Organism: Cardiocondyla obscurior (Eukaryotes > Animals > Insects > Hymenoptera)
Projected from a reference pathway through KEGG orthologs, so not all of it need apply to this organism.
Only part of this genome's gene assignments is listed here.

[Reactions]
- Morphine (BAN) => Morphine-3-glucuronide. Morphine + UDP-glucuronate <=> Morphine-3-glucuronide + UDP (R08262, EC 2.4.1.17). Catalysed by glucuronosyltransferase: 139101626, 139102398, 139104316, 139111804, 139113266, 139113777.
- Morphine (BAN) => Morphine-6-glucuronide. Morphine + UDP-glucuronate <=> Morphine-6-glucuronide + UDP (R08263, EC 2.4.1.17). Catalysed by glucuronosyltransferase: 139101626, 139102398, 139104316, 139111804, 139113266, 139113777.
- Codeine (USP) => Codeine-6-glucuronide. UDP-glucuronate + Codeine <=> UDP + Codeine-6-glucuronide (R08261, EC 2.4.1.17). Catalysed by glucuronosyltransferase: 139101626, 139102398, 139104316, 139111804, 139113266, 139113777.
- Aldophosphamide => Alcophosphamide. Aldophosphamide + NADH + H+ <=> Alcophosphamide + NAD+ (R08281, EC 1.1.1.1). Catalysed by S-(hydroxymethyl)glutathione dehydrogenase / alcohol dehydrogenase: Fdh (139109195).
- 2-Phenyl-1,3-propanediol monocarbamate => 3-Carbamoyl-2-phenylpropionaldehyde. 2-Phenyl-1,3-propanediol monocarbamate + NAD+ <=> 3-Carbamoyl-2-phenylpropionaldehyde + NADH + H+ (R08306, EC 1.1.1.1). Catalysed by S-(hydroxymethyl)glutathione dehydrogenase / alcohol dehydrogenase: Fdh.
- 4-Hydroxy-5-phenyltetrahydro-1,3-oxazin-2-one => 5-Phenyl-1,3-oxazinane-2,4-dione. 4-Hydroxy-5-phenyltetrahydro-1,3-oxazin-2-one + NAD+ <=> 5-Phenyl-1,3-oxazinane-2,4-dione + NADH + H+ (R08310, EC 1.1.1.1). Catalysed by S-(hydroxymethyl)glutathione dehydrogenase / alcohol dehydrogenase: Fdh.

Name of this pathway: Drug metabolism - cytochrome P450 - Cardiocondyla obscurior
KEGG pathway cobs00982
Class: Metabolism > Xenobiotics biodegradation and metabolism
